Lysine metabolism in Lelliottia amnigena
Subsystem of Lelliottia_amnigena_S22_bc22_testmultiplegenomes (TheMEMOLab/SalmonMicrobialGenomeAtlas_SMGA), a genome-scale metabolic model of Lelliottia amnigena. It holds 11 reactions and 10 genes.

reaction | equation | compartment | EC | gene rule | PMID
dihydrodipicolinate synthase | L-Aspartate 4-semialdehyde + Pyruvate → 2,3-Dihydrodipicolinate + 2 H2O + H+ | cytosol | - | Lelliottia_amnigena_S22_bc22__testmultiplegenomes.RAST.CDS.3756 | -
dihydrodipicolinate reductase (NADPH) | 2,3-Dihydrodipicolinate + H+ + NADPH → NADP+ + 2,3,4,5-Tetrahydrodipicolinate | cytosol | 1.3.1.26 | Lelliottia_amnigena_S22_bc22__testmultiplegenomes.RAST.CDS.1667 | -
2,3,4,5-Tetrahydrodipicolinate:NAD+ oxidoreductase | NAD+ + 2,3,4,5-Tetrahydrodipicolinate ⇌ 2,3-Dihydrodipicolinate + H+ + NADH | cytosol | - | Lelliottia_amnigena_S22_bc22__testmultiplegenomes.RAST.CDS.1667 | -
tetrahydrodipicolinate succinylase | H2O + Succinyl-CoA + 2,3,4,5-Tetrahydrodipicolinate → CoA + N-Succinyl-2-L-amino-6-oxoheptanedioate | cytosol | 2.3.1.117 | Lelliottia_amnigena_S22_bc22__testmultiplegenomes.RAST.CDS.1533 | -
succinyldiaminopimelate transaminase | 2-Oxoglutarate + N-Succinyl-LL-2,6-diaminoheptanedioate ⇌ L-glutamate + N-Succinyl-2-L-amino-6-oxoheptanedioate | cytosol | 2.6.1.17 | Lelliottia_amnigena_S22_bc22__testmultiplegenomes.RAST.CDS.2784 | -
L-2-Amino-6-oxopimelate conversion to 2,3,4,5-Tetrahydrodipicolinate (spontaneous) | L-2-Amino-6-oxopimelate → H2O + H+ + 2,3,4,5-Tetrahydrodipicolinate | cytosol | - | - | -
succinyl-diaminopimelate desuccinylase | H2O + N-Succinyl-LL-2,6-diaminoheptanedioate → LL-2,6-Diaminoheptanedioate + Succinate | cytosol | 3.5.1.18 | Lelliottia_amnigena_S22_bc22__testmultiplegenomes.RAST.CDS.3764 | -
diaminopimelate epimerase | LL-2,6-Diaminoheptanedioate ⇌ meso-2,6-Diaminoheptanedioate | cytosol | 5.1.1.7 | Lelliottia_amnigena_S22_bc22__testmultiplegenomes.RAST.CDS.2560 | -
diaminopimelate decarboxylase | meso-2,6-Diaminoheptanedioate + H+ → CO2 + L-lysine | cytosol | 4.1.1.20 | Lelliottia_amnigena_S22_bc22__testmultiplegenomes.RAST.CDS.3347 | -
Lysine 2,3-aminomutase (EC 5.4.3.2) | L-lysine ⇌ (3S)-3,6-Diaminohexanoate | cytosol | 5.4.3.2 | Lelliottia_amnigena_S22_bc22__testmultiplegenomes.RAST.CDS.1967 or Lelliottia_amnigena_S22_bc22__testmultiplegenomes.RAST.CDS.1966 | -
lysine decarboxylase | H+ + L-lysine → 1,5-Diaminopentane + CO2 | cytosol | 4.1.1.18 | Lelliottia_amnigena_S22_bc22__testmultiplegenomes.RAST.CDS.1512 | -

Genes: Lelliottia_amnigena_S22_bc22__testmultiplegenomes.RAST.CDS.3347, Lelliottia_amnigena_S22_bc22__testmultiplegenomes.RAST.CDS.2560, Lelliottia_amnigena_S22_bc22__testmultiplegenomes.RAST.CDS.1667, Lelliottia_amnigena_S22_bc22__testmultiplegenomes.RAST.CDS.3756, Lelliottia_amnigena_S22_bc22__testmultiplegenomes.RAST.CDS.1967, Lelliottia_amnigena_S22_bc22__testmultiplegenomes.RAST.CDS.1966, Lelliottia_amnigena_S22_bc22__testmultiplegenomes.RAST.CDS.1512, Lelliottia_amnigena_S22_bc22__testmultiplegenomes.RAST.CDS.3764, Lelliottia_amnigena_S22_bc22__testmultiplegenomes.RAST.CDS.2784, Lelliottia_amnigena_S22_bc22__testmultiplegenomes.RAST.CDS.1533